# Protein translocation > nucleus > nucleocytoplasmic transport > nuclear pore complex (NPC) > cytoplasmic filaments > nucleoporin (NUP214)

Organism: Triticum aestivum
Source: MapMan bin assignment (PLAZA 5.0)

Genes assigned to this bin (5):
- LOC123051435 (nuclear pore complex protein NUP214)
- TraesCS2A03G0185600
- LOC123051518 (nuclear pore complex protein NUP214)
- LOC123043644 (nuclear pore complex protein NUP214)
- TraesCS2A03G0206700

Identifier: 23.5.1.1.7.1
Parent bin: Protein translocation > nucleus > nucleocytoplasmic transport > nuclear pore complex (NPC) > cytoplasmic filaments
